# Citrate cycle (TCA cycle) - Dyadobacter pollutisoli
KEGG pathway dpf00020
Organism: Dyadobacter pollutisoli (Prokaryotes > Bacteria > Bacteroidota > Dyadobacter)
Genes are placed on KEGG's reference pathway by orthology. The organism may not use every step.
Class: Metabolism > Carbohydrate metabolism

Citrate cycle (TCA cycle, Krebs cycle) (module M00009, complete in this genome)
1) Acetyl-CoA + Oxaloacetate <=> Citrate. Citrate + CoA <=> Acetyl-CoA + H2O + Oxaloacetate (R00351, EC 2.3.3.1). Catalysed by citrate synthase: ON006_09395.
2) Citrate <=> Isocitrate. Citrate <=> cis-Aconitate + H2O (R01325, EC 4.2.1.3). Catalysed by aconitate hydratase 2 / 2-methylisocitrate dehydratase: ON006_10760; aconitate hydratase A / 2-methylisocitrate dehydratase: ON006_10755. Then: Isocitrate <=> cis-Aconitate + H2O (R01900, EC 4.2.1.3). Catalysed by aconitate hydratase 2 / 2-methylisocitrate dehydratase: ON006_10760; aconitate hydratase A / 2-methylisocitrate dehydratase: ON006_10755. Alternatively: Citrate <=> Isocitrate (R01324, EC 4.2.1.3). Catalysed by aconitate hydratase 2 / 2-methylisocitrate dehydratase: ON006_10760; aconitate hydratase A / 2-methylisocitrate dehydratase: ON006_10755.
3) Isocitrate => 2-Oxoglutarate. Isocitrate + NADP+ <=> Oxalosuccinate + NADPH + H+ (R01899, EC 1.1.1.42). Catalysed by isocitrate dehydrogenase: ON006_24640. Then: Oxalosuccinate <=> 2-Oxoglutarate + CO2 (R00268, EC 1.1.1.42). Catalysed by isocitrate dehydrogenase: ON006_24640. Alternatively: Isocitrate + NADP+ <=> 2-Oxoglutarate + CO2 + NADPH + H+ (R00267, EC 1.1.1.42). Catalysed by isocitrate dehydrogenase: ON006_24640.
4) 2-Oxoglutarate + Enzyme N6-(lipoyl)lysine => [Dihydrolipoyllysine-residue succinyltransferase] S-succinyldihydrolipoyllysine. 2-Oxoglutarate + Thiamin diphosphate <=> 3-Carboxy-1-hydroxypropyl-ThPP + CO2 (R00621, EC 1.2.4.2). Catalysed by 2-oxoglutarate dehydrogenase E1 component: ON006_02620. Then: 3-Carboxy-1-hydroxypropyl-ThPP + Enzyme N6-(lipoyl)lysine <=> [Dihydrolipoyllysine-residue succinyltransferase] S-succinyldihydrolipoyllysine + Thiamin diphosphate (R03316, EC 1.2.4.2). Catalysed by 2-oxoglutarate dehydrogenase E1 component: ON006_02620. Alternatively: 2-Oxoglutarate + Enzyme N6-(lipoyl)lysine <=> [Dihydrolipoyllysine-residue succinyltransferase] S-succinyldihydrolipoyllysine + CO2 (R01700, EC 1.2.4.2). Catalysed by 2-oxoglutarate dehydrogenase E1 component: ON006_02620.
5) [Dihydrolipoyllysine-residue succinyltransferase] S-succinyldihydrolipoyllysine <=> Succinyl-CoA + Enzyme N6-(dihydrolipoyl)lysine. Succinyl-CoA + Enzyme N6-(dihydrolipoyl)lysine <=> CoA + [Dihydrolipoyllysine-residue succinyltransferase] S-succinyldihydrolipoyllysine (R02570, EC 2.3.1.61). Catalysed by 2-oxoglutarate dehydrogenase E2 component (dihydrolipoamide succinyltransferase): odhB (ON006_02625), ON006_08135.
6) Enzyme N6-(dihydrolipoyl)lysine <=> Enzyme N6-(lipoyl)lysine. Enzyme N6-(dihydrolipoyl)lysine + NAD+ <=> Enzyme N6-(lipoyl)lysine + NADH + H+ (R07618, EC 1.8.1.4). Catalysed by dihydrolipoyl dehydrogenase: lpdA (ON006_26160).
7) Succinyl-CoA <=> Succinate. ATP + Succinate + CoA <=> ADP + Orthophosphate + Succinyl-CoA (R00405, EC 6.2.1.5). Catalysed by succinyl-CoA synthetase alpha subunit: sucD (ON006_30885); succinyl-CoA synthetase beta subunit: sucC (ON006_31865). Alternatively: Succinyl-CoA + Acetate <=> Acetyl-CoA + Succinate (R10343, EC 2.8.3.18). Catalysed by succinyl-CoA:acetate CoA-transferase: ON006_05860.
8) Succinate <=> Fumarate. Quinone + Succinate <=> Hydroquinone + Fumarate (R02164, EC 1.3.5.1). Catalysed by succinate dehydrogenase flavoprotein subunit: ON006_26030; succinate dehydrogenase iron-sulfur subunit: ON006_26040; succinate dehydrogenase cytochrome b subunit: ON006_26025.
9) Fumarate <=> (S)-Malate. (S)-Malate <=> Fumarate + H2O (R01082, EC 4.2.1.2). Catalysed by fumarate hydratase, class II: fumC (ON006_31355).
10) (S)-Malate => Oxaloacetate. (S)-Malate + NAD+ <=> Oxaloacetate + NADH + H+ (R00342, EC 1.1.1.37). Catalysed by malate dehydrogenase: mdh (ON006_28950). Alternatively: (S)-Malate + Quinone <=> Oxaloacetate + Hydroquinone (R00361, EC 1.1.5.4). Catalysed by malate dehydrogenase (quinone): ON006_29330.

Pyruvate oxidation, pyruvate => acetyl-CoA (module M00307, complete in this genome)
1) Pyruvate + Thiamin diphosphate => 2-(alpha-Hydroxyethyl)thiamine diphosphate. Pyruvate + Thiamin diphosphate <=> 2-(alpha-Hydroxyethyl)thiamine diphosphate + CO2 (R00014, EC 1.2.4.1). Catalysed by pyruvate dehydrogenase E1 component subunit alpha: pdhA (ON006_25590); pyruvate dehydrogenase E1 component subunit beta: ON006_23460.
2) 2-(alpha-Hydroxyethyl)thiamine diphosphate + Enzyme N6-(lipoyl)lysine <=> [Dihydrolipoyllysine-residue acetyltransferase] S-acetyldihydrolipoyllysine + Thiamin diphosphate (R03270, EC 1.2.4.1). Catalysed by pyruvate dehydrogenase E1 component subunit alpha: pdhA; pyruvate dehydrogenase E1 component subunit beta: ON006_23460.
3) [Dihydrolipoyllysine-residue acetyltransferase] S-acetyldihydrolipoyllysine <=> Acetyl-CoA + Enzyme N6-(dihydrolipoyl)lysine. Acetyl-CoA + Enzyme N6-(dihydrolipoyl)lysine <=> CoA + [Dihydrolipoyllysine-residue acetyltransferase] S-acetyldihydrolipoyllysine (R02569, EC 2.3.1.12). Catalysed by pyruvate dehydrogenase E2 component (dihydrolipoyllysine-residue acetyltransferase): ON006_01905.
Alternative to steps 1-3: Pyruvate => Acetyl-CoA. Pyruvate + CoA + NAD+ <=> Acetyl-CoA + CO2 + NADH + H+ (R00209, EC 1.2.1.104). Catalysed by pyruvate dehydrogenase E1 component subunit alpha: pdhA; pyruvate dehydrogenase E1 component subunit beta: ON006_23460; dihydrolipoyl dehydrogenase: lpdA; pyruvate dehydrogenase E2 component (dihydrolipoyllysine-residue acetyltransferase): ON006_01905.
4) Enzyme N6-(dihydrolipoyl)lysine <=> Enzyme N6-(lipoyl)lysine. Reaction R07618 (lpdA), as in step 6 of module M00009.

Modules complete in this genome
Citrate cycle, first carbon oxidation, oxaloacetate => 2-oxoglutarate (M00010)
Citrate cycle, second carbon oxidation, 2-oxoglutarate => oxaloacetate (M00011)
Citrate cycle (TCA cycle, Krebs cycle) (M00009)
Pyruvate oxidation, pyruvate => acetyl-CoA (M00307)
